FMN biosynthesis in Zosterops hypoxanthus

Class: Cofactor biosynthesis. Proteins placed by automatic annotation (unreviewed entries).

Sub-pathway: FMN from riboflavin (ATP route)
Step 1 of 1: riboflavin kinase (EC 2.7.1.26). Genes: Rfk (ZOSHYP_R08556, A0A7L2KGC8)
  riboflavin + ATP = FMN + ADP + H(+) [RHEA:14357]
